Glycine cleavage in Fictibacillus phosphorivorans G25-29

Genome GCF_001629705.1 (Bacilli); 5 of 5 orthologous groups present.

- GcvP1, Glycine cleavage system protein P (pyridoxal-binding), N-terminal domain (COG0403; EC 1.4.4.2): ABE65_RS13925 (WP_066396085.1, 454 aa)
  N(6)-[(R)-lipoyl]-L-lysyl-[glycine-cleavage complex H protein] + glycine + H(+) = N(6)-[(R)-S(8)-aminomethyldihydrolipoyl]-L-lysyl-[glycine-cleavage complex H protein] + CO2
- GcvP2, Glycine cleavage system protein P (pyridoxal-binding), C-terminal domain (COG1003; EC 1.4.4.2): ABE65_RS13920 (WP_066396082.1, 487 aa)
  N(6)-[(R)-lipoyl]-L-lysyl-[glycine-cleavage complex H protein] + glycine + H(+) = N(6)-[(R)-S(8)-aminomethyldihydrolipoyl]-L-lysyl-[glycine-cleavage complex H protein] + CO2
- GcvT, Glycine cleavage system protein T (aminomethyltransferase) (COG0404; EC 2.1.2.10): ABE65_RS13930 (WP_066396088.1, 366 aa)
  N(6)-[(R)-S(8)-aminomethyldihydrolipoyl]-L-lysyl-[protein] + (6S)-5,6,7,8-tetrahydrofolate = N(6)-[(R)-dihydrolipoyl]-L-lysyl-[protein] + (6R)-5,10-methylene-5,6,7,8-tetrahydrofolate + NH4(+)
- GcvH, Glycine cleavage system protein H (lipoate-binding) (COG0509): ABE65_RS16795 (WP_066397386.1, 128 aa)
- Lpd, Dihydrolipoyl dehydrogenase (COG1249; EC 1.8.1.4): ABE65_RS03880 (WP_066391478.1, 477 aa), ABE65_RS05600 (WP_066392233.1, 475 aa), ABE65_RS07840 (WP_066393289.1, 470 aa), ABE65_RS13715 (WP_066395989.1, 473 aa)
  N(6)-[(R)-dihydrolipoyl]-L-lysyl-[protein] + NAD(+) = N(6)-[(R)-lipoyl]-L-lysyl-[protein] + NADH + H(+)
